# Cellular respiration > oxidative phosphorylation > cytochrome c reductase complex > component QCR10

Organism: Cucumis sativus L.
Source: MapMan bin assignment (PLAZA 5.0)

Genes assigned to this bin (2):
- CsaV3_5G011100
- CsaV3_6G002350

Identifier: 2.4.3.9
Parent bin: Cellular respiration > oxidative phosphorylation > cytochrome c reductase complex
